7,8-dihydroneopterin triphosphate biosynthesis in Mucor lusitanicus CBS 277.49

Class: Cofactor biosynthesis. Proteins placed by automatic annotation (unreviewed entries).

Other members. Genes: MUCCIDRAFT_154901 (A0A162R4X0)
